Propanoate metabolism - Candidatus Tyloplasma litorale
KEGG pathway tll00640
Organism: Candidatus Tyloplasma litorale (Prokaryotes > Bacteria > Mycoplasmatota > Tyloplasma)
Derived from the reference map by orthology, which does not show that the pathway is active here.
Only part of this genome's gene assignments is listed here.
Class: Metabolism > Carbohydrate metabolism

Reactions:
2-Hydroxybutanoic acid <=> 2-Oxobutanoate. 2-Hydroxybutanoic acid + NAD+ <=> 2-Oxobutanoate + NADH + H+ (R01000, EC 1.1.1.27). Catalysed by L-lactate dehydrogenase: ldh (TYPL_2370).
